A KEGG organism pathway
Organism: Ursus arctos (brown bear) (Eukaryotes > Animals > Mammals > Carnivora)
Derived from the reference map by orthology, which does not show that the pathway is active here.

[Genes]
* 113256790: C-C chemokine receptor type 5 [K04180]
* CXCR4 (113263416): C-X-C chemokine receptor type 4 [K04189]
* CD4 (113257962): T-cell surface glycoprotein CD4 isoform X1 [K06454]
* CD209 (113242920): CD209 antigen isoform X1 [K06563]

The pathway described above: Virion - Human immunodeficiency virus - Ursus arctos (brown bear)
KEGG pathway uah03260
Class: Genetic Information Processing > Information processing in viruses
